# External stimuli response > drought > stomatal closure signalling > calcium sensor (CAS)

Organism: Daucus carota
Source: MapMan bin assignment (PLAZA 5.0)

Genes assigned to this bin (1):
- DCAR_015123

Identifier: 26.5.1.2
Parent bin: External stimuli response > drought > stomatal closure signalling
